UMP biosynthesis via de novo pathway in Sphingobacterium nematocida

Class: Pyrimidine metabolism. Proteins placed by automatic annotation (unreviewed entries).

Sub-pathway: (S)-dihydroorotate from bicarbonate
Step 1 of 3: carbamoyl-phosphate synthase (glutamine-hydrolyzing) (EC 6.3.5.5); glutaminase (EC 3.5.1.2). Genes: carA (SAMN05660841_01181, A0A1T5C875)
  hydrogencarbonate + L-glutamine + 2 ATP + H2O = carbamoyl phosphate + L-glutamate + 2 ADP + phosphate + 2 H(+) [RHEA:18633]
  L-glutamine + H2O = L-glutamate + NH4(+) [RHEA:15889]
Step 2 of 3: aspartate carbamoyltransferase (EC 2.1.3.2). Genes: pyrB (SAMN05660841_02452, A0A1T5EAC7)
  carbamoyl phosphate + L-aspartate = N-carbamoyl-L-aspartate + phosphate + H(+) [RHEA:20013]

Sub-pathway: orotate from (S)-dihydroorotate (quinone route)
Step 1 of 1: dihydroorotate dehydrogenase (quinone) (EC 1.3.5.2). Genes: pyrD (SAMN05660841_04157, A0A1T5GKV9)
  (S)-dihydroorotate + a quinone = orotate + a quinol [RHEA:30187]

Sub-pathway: UMP from orotate
Step 1 of 2: orotate phosphoribosyltransferase (EC 2.4.2.10). Genes: pyrE (SAMN05660841_04143, A0A1T5GKJ4)
  orotidine 5'-phosphate + diphosphate = orotate + 5-phospho-alpha-D-ribose 1-diphosphate [RHEA:10380]
Step 2 of 2: orotidine-5'-phosphate decarboxylase (EC 4.1.1.23). Genes: SAMN05660841_01350 (A0A1T5CIM7)
  orotidine 5'-phosphate + H(+) = UMP + CO2 [RHEA:11596]
